Tetrahydrofolate interconversion in Ureibacillus chungkukjangi

Class: One-carbon metabolism. Proteins placed by automatic annotation (unreviewed entries).

Member: glycine hydroxymethyltransferase (EC 2.1.2.1). Genes: glyA (BJ095_10443, A0A318TZG4)
  (6R)-5,10-methylene-5,6,7,8-tetrahydrofolate + glycine + H2O = (6S)-5,6,7,8-tetrahydrofolate + L-serine [RHEA:15481]
Member: formate--tetrahydrofolate ligase (EC 6.3.4.3). Genes: fhs (BJ095_10794, A0A318U4M0)
  (6S)-5,6,7,8-tetrahydrofolate + formate + ATP = (6R)-10-formyltetrahydrofolate + ADP + phosphate [RHEA:20221]
Member: methylenetetrahydrofolate dehydrogenase (NADP(+)) (EC 1.5.1.5); methenyltetrahydrofolate cyclohydrolase (EC 3.5.4.9). Genes: folD (BJ095_13518, A0A318TGW4)
  (6R)-5,10-methylene-5,6,7,8-tetrahydrofolate + NADP(+) = (6R)-5,10-methenyltetrahydrofolate + NADPH [RHEA:22812]
  (6R)-5,10-methenyltetrahydrofolate + H2O = (6R)-10-formyltetrahydrofolate + H(+) [RHEA:23700]
Other members. Genes: BJ095_12326 (A0A318TKH9)
